# Cellular respiration > oxidative phosphorylation > NADH dehydrogenase complex > module Q (electron output) > component NQO6/PSST

Organism: Cardamine hirsuta
Source: MapMan bin assignment (PLAZA 5.0)

Genes assigned to this bin (1):
- CARHR201420

Identifier: 2.4.1.2.3
Parent bin: Cellular respiration > oxidative phosphorylation > NADH dehydrogenase complex > module Q (electron output)
